Regulon: Carubv10023556m.g targets (part 1 of 2)
Species: Capsella rubella
Database: PlantRegMap
Method: promoter scan with the factor's binding motif, no further support

Genes with the motif in their promoter (1882):
Carubv10000002m.g, Carubv10000061m.g, Carubv10000063m.g, Carubv10000067m.g, Carubv10000079m.g, Carubv10000088m.g, Carubv10000097m.g, Carubv10000116m.g, Carubv10000135m.g, Carubv10000139m.g, Carubv10000149m.g, Carubv10000168m.g, Carubv10000194m.g, Carubv10000195m.g, Carubv10000210m.g, Carubv10000215m.g, Carubv10000237m.g, Carubv10000248m.g, Carubv10000250m.g, Carubv10000269m.g, Carubv10000324m.g, Carubv10000329m.g, Carubv10000337m.g, Carubv10000344m.g, Carubv10000401m.g,
Carubv10000404m.g, Carubv10000488m.g, Carubv10000563m.g, Carubv10000568m.g, Carubv10000591m.g, Carubv10000617m.g, Carubv10000622m.g, Carubv10000641m.g, Carubv10000647m.g, Carubv10000693m.g, Carubv10000713m.g, Carubv10000748m.g, Carubv10000754m.g, Carubv10000755m.g, Carubv10000761m.g, Carubv10000767m.g, Carubv10000768m.g, Carubv10000769m.g, Carubv10000780m.g, Carubv10000787m.g, Carubv10000791m.g, Carubv10000893m.g, Carubv10000922m.g, Carubv10000979m.g, Carubv10001057m.g,
Carubv10001077m.g, Carubv10001102m.g, Carubv10001116m.g, Carubv10001138m.g, Carubv10001142m.g, Carubv10001147m.g, Carubv10001214m.g, Carubv10001230m.g, Carubv10001245m.g, Carubv10001307m.g, Carubv10001313m.g, Carubv10001361m.g, Carubv10001370m.g, Carubv10001424m.g, Carubv10001425m.g, Carubv10001432m.g, Carubv10001473m.g, Carubv10001476m.g, Carubv10001510m.g, Carubv10001521m.g, Carubv10001543m.g, Carubv10001547m.g, Carubv10001567m.g, Carubv10001640m.g, Carubv10001655m.g,
Carubv10001667m.g, Carubv10001676m.g, Carubv10001733m.g, Carubv10001734m.g, Carubv10001747m.g, Carubv10001752m.g, Carubv10001782m.g, Carubv10001798m.g, Carubv10001823m.g, Carubv10001835m.g, Carubv10001861m.g, Carubv10001893m.g, Carubv10001897m.g, Carubv10001908m.g, Carubv10001910m.g, Carubv10001924m.g, Carubv10001945m.g, Carubv10001966m.g, Carubv10002020m.g, Carubv10002029m.g, Carubv10002059m.g, Carubv10002084m.g, Carubv10002139m.g, Carubv10002160m.g, Carubv10002161m.g,
Carubv10002184m.g, Carubv10002203m.g, Carubv10002213m.g, Carubv10002221m.g, Carubv10002270m.g, Carubv10002286m.g, Carubv10002287m.g, Carubv10002289m.g, Carubv10002297m.g, Carubv10002312m.g, Carubv10002325m.g, Carubv10002331m.g, Carubv10002335m.g, Carubv10002347m.g, Carubv10002363m.g, Carubv10002390m.g, Carubv10002395m.g, Carubv10002414m.g, Carubv10002429m.g, Carubv10002432m.g, Carubv10002433m.g, Carubv10002434m.g, Carubv10002439m.g, Carubv10002446m.g, Carubv10002466m.g,
Carubv10002474m.g, Carubv10002479m.g, Carubv10002482m.g, Carubv10002518m.g, Carubv10002519m.g, Carubv10002541m.g, Carubv10002542m.g, Carubv10002545m.g, Carubv10002551m.g, Carubv10002553m.g, Carubv10002557m.g, Carubv10002562m.g, Carubv10002564m.g, Carubv10002565m.g, Carubv10002575m.g, Carubv10002583m.g, Carubv10002605m.g, Carubv10002618m.g, Carubv10002645m.g, Carubv10002720m.g, Carubv10002739m.g, Carubv10002745m.g, Carubv10002751m.g, Carubv10002772m.g, Carubv10002785m.g,
Carubv10002802m.g, Carubv10002812m.g, Carubv10002867m.g, Carubv10002870m.g, Carubv10002875m.g, Carubv10002881m.g, Carubv10002887m.g, Carubv10002898m.g, Carubv10002901m.g, Carubv10002911m.g, Carubv10002917m.g, Carubv10002940m.g, Carubv10002957m.g, Carubv10002980m.g, Carubv10002985m.g, Carubv10003000m.g, Carubv10003020m.g, Carubv10003030m.g, Carubv10003031m.g, Carubv10003045m.g, Carubv10003052m.g, Carubv10003064m.g, Carubv10003082m.g, Carubv10003115m.g, Carubv10003122m.g,
Carubv10003129m.g, Carubv10003137m.g, Carubv10003146m.g, Carubv10003148m.g, Carubv10003150m.g, Carubv10003152m.g, Carubv10003213m.g, Carubv10003246m.g, Carubv10003257m.g, Carubv10003259m.g, Carubv10003265m.g, Carubv10003270m.g, Carubv10003289m.g, Carubv10003301m.g, Carubv10003307m.g, Carubv10003311m.g, Carubv10003335m.g, Carubv10003384m.g, Carubv10003392m.g, Carubv10003393m.g, Carubv10003405m.g, Carubv10003410m.g, Carubv10003419m.g, Carubv10003455m.g, Carubv10003457m.g,
Carubv10003470m.g, Carubv10003484m.g, Carubv10003489m.g, Carubv10003511m.g, Carubv10003537m.g, Carubv10003546m.g, Carubv10003549m.g, Carubv10003556m.g, Carubv10003561m.g, Carubv10003568m.g, Carubv10003578m.g, Carubv10003587m.g, Carubv10003592m.g, Carubv10003614m.g, Carubv10003615m.g, Carubv10003628m.g, Carubv10003632m.g, Carubv10003641m.g, Carubv10003643m.g, Carubv10003667m.g, Carubv10003682m.g, Carubv10003683m.g, Carubv10003696m.g, Carubv10003704m.g, Carubv10003721m.g,
Carubv10003724m.g, Carubv10003725m.g, Carubv10003730m.g, Carubv10003733m.g, Carubv10003768m.g, Carubv10003791m.g, Carubv10003795m.g, Carubv10003827m.g, Carubv10003830m.g, Carubv10003833m.g, Carubv10003838m.g, Carubv10003888m.g, Carubv10003895m.g, Carubv10003905m.g, Carubv10003912m.g, Carubv10003935m.g, Carubv10003937m.g, Carubv10003965m.g, Carubv10003973m.g, Carubv10004019m.g, Carubv10004020m.g, Carubv10004025m.g, Carubv10004035m.g, Carubv10004082m.g, Carubv10004181m.g,
Carubv10004205m.g, Carubv10004218m.g, Carubv10004239m.g, Carubv10004240m.g, Carubv10004280m.g, Carubv10004284m.g, Carubv10004293m.g, Carubv10004311m.g, Carubv10004320m.g, Carubv10004329m.g, Carubv10004360m.g, Carubv10004381m.g, Carubv10004424m.g, Carubv10004433m.g, Carubv10004437m.g, Carubv10004442m.g, Carubv10004464m.g, Carubv10004479m.g, Carubv10004480m.g, Carubv10004481m.g, Carubv10004482m.g, Carubv10004517m.g, Carubv10004519m.g, Carubv10004562m.g, Carubv10004571m.g,
Carubv10004601m.g, Carubv10004615m.g, Carubv10004617m.g, Carubv10004683m.g, Carubv10004702m.g, Carubv10004705m.g, Carubv10004722m.g, Carubv10004754m.g, Carubv10004776m.g, Carubv10004777m.g, Carubv10004816m.g, Carubv10004827m.g, Carubv10004829m.g, Carubv10004848m.g, Carubv10004870m.g, Carubv10004876m.g, Carubv10004892m.g, Carubv10004898m.g, Carubv10004937m.g, Carubv10004972m.g, Carubv10005035m.g, Carubv10005052m.g, Carubv10005068m.g, Carubv10005074m.g, Carubv10005086m.g,
Carubv10005091m.g, Carubv10005097m.g, Carubv10005103m.g, Carubv10005113m.g, Carubv10005121m.g, Carubv10005125m.g, Carubv10005182m.g, Carubv10005185m.g, Carubv10005188m.g, Carubv10005205m.g, Carubv10005210m.g, Carubv10005212m.g, Carubv10005225m.g, Carubv10005242m.g, Carubv10005258m.g, Carubv10005360m.g, Carubv10005418m.g, Carubv10005445m.g, Carubv10005467m.g, Carubv10005487m.g, Carubv10005534m.g, Carubv10005545m.g, Carubv10005546m.g, Carubv10005571m.g, Carubv10005593m.g,
Carubv10005606m.g, Carubv10005610m.g, Carubv10005616m.g, Carubv10005619m.g, Carubv10005679m.g, Carubv10005698m.g, Carubv10005699m.g, Carubv10005714m.g, Carubv10005725m.g, Carubv10005734m.g, Carubv10005769m.g, Carubv10005778m.g, Carubv10005803m.g, Carubv10005841m.g, Carubv10005875m.g, Carubv10005879m.g, Carubv10005887m.g, Carubv10005912m.g, Carubv10005925m.g, Carubv10005927m.g, Carubv10005945m.g, Carubv10005949m.g, Carubv10005978m.g, Carubv10006004m.g, Carubv10006019m.g,
Carubv10006031m.g, Carubv10006050m.g, Carubv10006054m.g, Carubv10006075m.g, Carubv10006088m.g, Carubv10006092m.g, Carubv10006115m.g, Carubv10006118m.g, Carubv10006130m.g, Carubv10006150m.g, Carubv10006156m.g, Carubv10006172m.g, Carubv10006179m.g, Carubv10006216m.g, Carubv10006222m.g, Carubv10006250m.g, Carubv10006298m.g, Carubv10006304m.g, Carubv10006305m.g, Carubv10006311m.g, Carubv10006320m.g, Carubv10006352m.g, Carubv10006426m.g, Carubv10006448m.g, Carubv10006468m.g,
Carubv10006514m.g, Carubv10006561m.g, Carubv10006566m.g, Carubv10006575m.g, Carubv10006591m.g, Carubv10006615m.g, Carubv10006632m.g, Carubv10006648m.g, Carubv10006678m.g, Carubv10006690m.g, Carubv10006691m.g, Carubv10006698m.g, Carubv10006704m.g, Carubv10006707m.g, Carubv10006709m.g, Carubv10006717m.g, Carubv10006721m.g, Carubv10006731m.g, Carubv10006736m.g, Carubv10006746m.g, Carubv10006751m.g, Carubv10006765m.g, Carubv10006790m.g, Carubv10006801m.g, Carubv10006802m.g,
Carubv10006809m.g, Carubv10006816m.g, Carubv10006831m.g, Carubv10006832m.g, Carubv10006835m.g, Carubv10006845m.g, Carubv10006849m.g, Carubv10006862m.g, Carubv10006869m.g, Carubv10006875m.g, Carubv10006897m.g, Carubv10006900m.g, Carubv10006902m.g, Carubv10006910m.g, Carubv10006913m.g, Carubv10006915m.g, Carubv10006945m.g, Carubv10006947m.g, Carubv10006956m.g, Carubv10006961m.g, Carubv10006965m.g, Carubv10006967m.g, Carubv10006986m.g, Carubv10007000m.g, Carubv10007014m.g,
Carubv10007015m.g, Carubv10007019m.g, Carubv10007028m.g, Carubv10007038m.g, Carubv10007039m.g, Carubv10007041m.g, Carubv10007057m.g, Carubv10007065m.g, Carubv10007069m.g, Carubv10007086m.g, Carubv10007114m.g, Carubv10007118m.g, Carubv10007119m.g, Carubv10007130m.g, Carubv10007131m.g, Carubv10007140m.g, Carubv10007145m.g, Carubv10007156m.g, Carubv10007173m.g, Carubv10007174m.g, Carubv10007176m.g, Carubv10007183m.g, Carubv10007188m.g, Carubv10007189m.g, Carubv10007197m.g,
Carubv10007198m.g, Carubv10007200m.g, Carubv10007203m.g, Carubv10007223m.g, Carubv10007226m.g, Carubv10007242m.g, Carubv10007244m.g, Carubv10007254m.g, Carubv10007256m.g, Carubv10007262m.g, Carubv10007269m.g, Carubv10007280m.g, Carubv10007285m.g, Carubv10007296m.g, Carubv10007297m.g, Carubv10007319m.g, Carubv10007321m.g, Carubv10007328m.g, Carubv10007334m.g, Carubv10007372m.g, Carubv10007373m.g, Carubv10007381m.g, Carubv10007408m.g, Carubv10007413m.g, Carubv10007426m.g,
Carubv10007427m.g, Carubv10007436m.g, Carubv10007446m.g, Carubv10007449m.g, Carubv10007450m.g, Carubv10007459m.g, Carubv10007462m.g, Carubv10007476m.g, Carubv10007478m.g, Carubv10007480m.g, Carubv10007501m.g, Carubv10007506m.g, Carubv10007511m.g, Carubv10007527m.g, Carubv10007530m.g, Carubv10007532m.g, Carubv10007536m.g, Carubv10007559m.g, Carubv10007561m.g, Carubv10007574m.g, Carubv10007577m.g, Carubv10007585m.g, Carubv10007586m.g, Carubv10007588m.g, Carubv10007603m.g,
Carubv10007622m.g, Carubv10007635m.g, Carubv10007653m.g, Carubv10007676m.g, Carubv10007713m.g, Carubv10007727m.g, Carubv10007784m.g, Carubv10007792m.g, Carubv10007793m.g, Carubv10007805m.g, Carubv10007823m.g, Carubv10007835m.g, Carubv10007847m.g, Carubv10007850m.g, Carubv10007851m.g, Carubv10007854m.g, Carubv10007857m.g, Carubv10007873m.g, Carubv10007876m.g, Carubv10007895m.g, Carubv10007910m.g, Carubv10007912m.g, Carubv10007913m.g, Carubv10007927m.g, Carubv10007938m.g,
Carubv10007941m.g, Carubv10007973m.g, Carubv10007987m.g, Carubv10008015m.g, Carubv10008039m.g, Carubv10008066m.g, Carubv10008078m.g, Carubv10008099m.g, Carubv10008126m.g, Carubv10008134m.g, Carubv10008151m.g, Carubv10008167m.g, Carubv10008177m.g, Carubv10008178m.g, Carubv10008195m.g, Carubv10008201m.g, Carubv10008218m.g, Carubv10008236m.g, Carubv10008238m.g, Carubv10008248m.g, Carubv10008255m.g, Carubv10008260m.g, Carubv10008267m.g, Carubv10008319m.g, Carubv10008337m.g,
Carubv10008341m.g, Carubv10008343m.g, Carubv10008360m.g, Carubv10008368m.g, Carubv10008392m.g, Carubv10008398m.g, Carubv10008460m.g, Carubv10008463m.g, Carubv10008468m.g, Carubv10008471m.g, Carubv10008484m.g, Carubv10008488m.g, Carubv10008535m.g, Carubv10008536m.g, Carubv10008543m.g, Carubv10008556m.g, Carubv10008559m.g, Carubv10008572m.g, Carubv10008608m.g, Carubv10008653m.g, Carubv10008659m.g, Carubv10008663m.g, Carubv10008668m.g, Carubv10008673m.g, Carubv10008684m.g,
Carubv10008726m.g, Carubv10008730m.g, Carubv10008734m.g, Carubv10008748m.g, Carubv10008765m.g, Carubv10008773m.g, Carubv10008789m.g, Carubv10008815m.g, Carubv10008822m.g, Carubv10008832m.g, Carubv10008852m.g, Carubv10008854m.g, Carubv10008919m.g, Carubv10008925m.g, Carubv10008942m.g, Carubv10008948m.g, Carubv10008971m.g, Carubv10008973m.g, Carubv10008981m.g, Carubv10008998m.g, Carubv10009046m.g, Carubv10009048m.g, Carubv10009084m.g, Carubv10009120m.g, Carubv10009124m.g,
Carubv10009157m.g, Carubv10009192m.g, Carubv10009292m.g, Carubv10009313m.g, Carubv10009323m.g, Carubv10009327m.g, Carubv10009348m.g, Carubv10009350m.g, Carubv10009353m.g, Carubv10009384m.g, Carubv10009403m.g, Carubv10009411m.g, Carubv10009413m.g, Carubv10009414m.g, Carubv10009421m.g, Carubv10009429m.g, Carubv10009430m.g, Carubv10009435m.g, Carubv10009436m.g, Carubv10009443m.g, Carubv10009506m.g, Carubv10009518m.g, Carubv10009536m.g, Carubv10009598m.g, Carubv10009616m.g,
Carubv10009634m.g, Carubv10009644m.g, Carubv10009650m.g, Carubv10009678m.g, Carubv10009679m.g, Carubv10009705m.g, Carubv10009724m.g, Carubv10009750m.g, Carubv10009754m.g, Carubv10009791m.g, Carubv10009793m.g, Carubv10009815m.g, Carubv10009825m.g, Carubv10009846m.g, Carubv10009851m.g, Carubv10009857m.g, Carubv10009890m.g, Carubv10009904m.g, Carubv10009915m.g, Carubv10009940m.g, Carubv10009945m.g, Carubv10009976m.g, Carubv10010019m.g, Carubv10010047m.g, Carubv10010121m.g,
Carubv10010133m.g, Carubv10010154m.g, Carubv10010157m.g, Carubv10010171m.g, Carubv10010175m.g, Carubv10010196m.g, Carubv10010203m.g, Carubv10010207m.g, Carubv10010284m.g, Carubv10010286m.g, Carubv10010297m.g, Carubv10010319m.g, Carubv10010327m.g, Carubv10010353m.g, Carubv10010366m.g, Carubv10010371m.g, Carubv10010377m.g, Carubv10010391m.g, Carubv10010399m.g, Carubv10010408m.g, Carubv10010454m.g, Carubv10010459m.g, Carubv10010465m.g, Carubv10010489m.g, Carubv10010493m.g,
Carubv10010495m.g, Carubv10010507m.g, Carubv10010516m.g, Carubv10010552m.g, Carubv10010572m.g, Carubv10010584m.g, Carubv10010597m.g, Carubv10010619m.g, Carubv10010626m.g, Carubv10010628m.g, Carubv10010657m.g, Carubv10010661m.g, Carubv10010697m.g, Carubv10010709m.g, Carubv10010725m.g, Carubv10010799m.g, Carubv10010857m.g, Carubv10010859m.g, Carubv10010871m.g, Carubv10010940m.g, Carubv10010944m.g, Carubv10010963m.g, Carubv10010966m.g, Carubv10010970m.g, Carubv10010971m.g,
Carubv10010980m.g, Carubv10010991m.g, Carubv10010993m.g, Carubv10010997m.g, Carubv10011003m.g, Carubv10011032m.g, Carubv10011057m.g, Carubv10011068m.g, Carubv10011079m.g, Carubv10011082m.g, Carubv10011100m.g, Carubv10011128m.g, Carubv10011132m.g, Carubv10011139m.g, Carubv10011141m.g, Carubv10011145m.g, Carubv10011152m.g, Carubv10011180m.g, Carubv10011182m.g, Carubv10011188m.g, Carubv10011206m.g, Carubv10011241m.g, Carubv10011277m.g, Carubv10011283m.g, Carubv10011285m.g,
Carubv10011298m.g, Carubv10011336m.g, Carubv10011348m.g, Carubv10011351m.g, Carubv10011372m.g, Carubv10011375m.g, Carubv10011392m.g, Carubv10011397m.g, Carubv10011406m.g, Carubv10011450m.g, Carubv10011453m.g, Carubv10011454m.g, Carubv10011461m.g, Carubv10011464m.g, Carubv10011501m.g, Carubv10011519m.g, Carubv10011546m.g, Carubv10011553m.g, Carubv10011558m.g, Carubv10011589m.g, Carubv10011598m.g, Carubv10011642m.g, Carubv10011676m.g, Carubv10011704m.g, Carubv10011711m.g,
Carubv10011731m.g, Carubv10011743m.g, Carubv10011768m.g, Carubv10011777m.g, Carubv10011782m.g, Carubv10011791m.g, Carubv10011811m.g, Carubv10011814m.g, Carubv10011820m.g, Carubv10011825m.g, Carubv10011826m.g, Carubv10011828m.g, Carubv10011831m.g, Carubv10011835m.g, Carubv10011878m.g, Carubv10011879m.g, Carubv10011889m.g, Carubv10011912m.g, Carubv10011913m.g, Carubv10011929m.g, Carubv10011937m.g, Carubv10011940m.g, Carubv10011945m.g, Carubv10011950m.g, Carubv10011957m.g,
Carubv10011964m.g, Carubv10011987m.g, Carubv10011995m.g, Carubv10012014m.g, Carubv10012080m.g, Carubv10012082m.g, Carubv10012097m.g, Carubv10012101m.g, Carubv10012107m.g, Carubv10012112m.g, Carubv10012126m.g, Carubv10012159m.g, Carubv10012166m.g, Carubv10012173m.g, Carubv10012177m.g, Carubv10012178m.g, Carubv10012196m.g, Carubv10012221m.g, Carubv10012223m.g, Carubv10012234m.g, Carubv10012246m.g, Carubv10012251m.g, Carubv10012261m.g, Carubv10012262m.g, Carubv10012284m.g,
Carubv10012319m.g, Carubv10012341m.g, Carubv10012351m.g, Carubv10012355m.g, Carubv10012363m.g, Carubv10012365m.g, Carubv10012387m.g, Carubv10012397m.g, Carubv10012406m.g, Carubv10012412m.g, Carubv10012420m.g, Carubv10012438m.g, Carubv10012443m.g, Carubv10012446m.g, Carubv10012448m.g, Carubv10012454m.g, Carubv10012495m.g, Carubv10012497m.g, Carubv10012511m.g, Carubv10012512m.g, Carubv10012517m.g, Carubv10012538m.g, Carubv10012541m.g, Carubv10012545m.g, Carubv10012560m.g,
Carubv10012593m.g, Carubv10012629m.g, Carubv10012644m.g, Carubv10012647m.g, Carubv10012652m.g, Carubv10012686m.g, Carubv10012692m.g, Carubv10012693m.g, Carubv10012707m.g, Carubv10012708m.g, Carubv10012715m.g, Carubv10012716m.g, Carubv10012723m.g, Carubv10012726m.g, Carubv10012731m.g, Carubv10012778m.g, Carubv10012779m.g, Carubv10012796m.g, Carubv10012797m.g, Carubv10012804m.g, Carubv10012847m.g, Carubv10012854m.g, Carubv10012855m.g, Carubv10012863m.g, Carubv10012884m.g,
Carubv10012889m.g, Carubv10012903m.g, Carubv10012918m.g, Carubv10012955m.g, Carubv10012977m.g, Carubv10012989m.g, Carubv10013001m.g, Carubv10013044m.g, Carubv10013114m.g, Carubv10013115m.g, Carubv10013149m.g, Carubv10013161m.g, Carubv10013190m.g, Carubv10013203m.g, Carubv10013206m.g, Carubv10013222m.g, Carubv10013252m.g, Carubv10013264m.g, Carubv10013284m.g, Carubv10013323m.g, Carubv10013333m.g, Carubv10013351m.g, Carubv10013413m.g, Carubv10013421m.g, Carubv10013424m.g,
Carubv10013431m.g, Carubv10013433m.g, Carubv10013465m.g, Carubv10013483m.g, Carubv10013484m.g, Carubv10013496m.g, Carubv10013499m.g, Carubv10013521m.g, Carubv10013527m.g, Carubv10013531m.g, Carubv10013540m.g, Carubv10013555m.g, Carubv10013578m.g, Carubv10013598m.g, Carubv10013599m.g, Carubv10013610m.g, Carubv10013649m.g, Carubv10013666m.g, Carubv10013686m.g, Carubv10013701m.g, Carubv10013718m.g, Carubv10013730m.g, Carubv10013732m.g, Carubv10013742m.g, Carubv10013766m.g,
Carubv10013778m.g, Carubv10013787m.g, Carubv10013795m.g, Carubv10013805m.g, Carubv10013813m.g, Carubv10013823m.g, Carubv10013840m.g, Carubv10013845m.g, Carubv10013861m.g, Carubv10013867m.g, Carubv10013880m.g, Carubv10013902m.g, Carubv10013918m.g, Carubv10013928m.g, Carubv10013931m.g, Carubv10013949m.g, Carubv10013959m.g, Carubv10013975m.g, Carubv10013998m.g, Carubv10014019m.g, Carubv10014024m.g, Carubv10014065m.g, Carubv10014087m.g, Carubv10014099m.g, Carubv10014105m.g,
Carubv10014117m.g, Carubv10014129m.g, Carubv10014145m.g, Carubv10014146m.g, Carubv10014148m.g, Carubv10014154m.g, Carubv10014176m.g, Carubv10014186m.g, Carubv10014225m.g, Carubv10014257m.g, Carubv10014293m.g, Carubv10014328m.g, Carubv10014376m.g, Carubv10014382m.g, Carubv10014383m.g, Carubv10014384m.g, Carubv10014404m.g, Carubv10014405m.g, Carubv10014415m.g, Carubv10014429m.g, Carubv10014445m.g, Carubv10014490m.g, Carubv10014515m.g, Carubv10014543m.g, Carubv10014551m.g
